FAD biosynthesis in Filibacter tadaridae

Class: Cofactor biosynthesis. Proteins placed by automatic annotation (unreviewed entries).

Sub-pathway: FAD from FMN
Step 1 of 1: FAD synthase (EC 2.7.7.2); riboflavin kinase (EC 2.7.1.26). Genes: ribF (FILTAD_02262, A0A3P5XLP1)
  FMN + ATP + H(+) = FAD + diphosphate [RHEA:17237]
  riboflavin + ATP = FMN + ADP + H(+) [RHEA:14357]
